# Protein translocation > endoplasmic reticulum > co-translational insertion system > SRP (signal recognition particle) complex

Organism: Dioscorea dumetorum
Source: MapMan bin assignment (PLAZA 5.0)

Protein translocation > endoplasmic reticulum > co-translational insertion system > SRP (signal recognition particle) complex > component SRP19 (2):
DDU613G0385, DDU345G0006

Protein translocation > endoplasmic reticulum > co-translational insertion system > SRP (signal recognition particle) complex > component SRP72 (2):
- DDU695G0034
- DDU879G0265

Protein translocation > endoplasmic reticulum > co-translational insertion system > SRP (signal recognition particle) complex > component SRP14 (2):
DDU852G0018, DDU879G0478

Protein translocation > endoplasmic reticulum > co-translational insertion system > SRP (signal recognition particle) complex > component SRP54 (2):
- DDU396G0002
- DDU693G0456

Protein translocation > endoplasmic reticulum > co-translational insertion system > SRP (signal recognition particle) complex > component SRP68 (4):
- DDU788G0010
- DDU788G0017
- DDU477G0065
- DDU477G0328

Identifier: 23.3.1.1
Parent bin: Protein translocation > endoplasmic reticulum > co-translational insertion system
Child terms with annotated genes: Protein translocation > endoplasmic reticulum > co-translational insertion system > SRP (signal recognition particle) complex > component SRP19 (2); Protein translocation > endoplasmic reticulum > co-translational insertion system > SRP (signal recognition particle) complex > component SRP72 (2); Protein translocation > endoplasmic reticulum > co-translational insertion system > SRP (signal recognition particle) complex > component SRP14 (2); Protein translocation > endoplasmic reticulum > co-translational insertion system > SRP (signal recognition particle) complex > component SRP54 (2); Protein translocation > endoplasmic reticulum > co-translational insertion system > SRP (signal recognition particle) complex > component SRP68 (4)
